Tetrahydrofolate biosynthesis in Marinobacter persicus

Class: Cofactor biosynthesis. Proteins placed by automatic annotation (unreviewed entries).

Sub-pathway: 2-amino-4-hydroxy-6-hydroxymethyl-7,8-dihydropteridine diphosphate from 7,8-dihydroneopterin triphosphate
Step 3 of 4: dihydroneopterin aldolase (EC 4.1.2.25); 7,8-dihydroneopterin epimerase (EC 5.1.99.8). Genes: SAMN05216429_11331 (A0A1I3Y0E5)
  7,8-dihydroneopterin = 6-hydroxymethyl-7,8-dihydropterin + glycolaldehyde [RHEA:10540]
  7,8-dihydroneopterin = 7,8-dihydromonapterin [RHEA:45328]

Sub-pathway: 7,8-dihydrofolate from 2-amino-4-hydroxy-6-hydroxymethyl-7,8-dihydropteridine diphosphate and 4-aminobenzoate
Step 1 of 2: dihydropteroate synthase (EC 2.5.1.15). Genes: SAMN05216429_102259 (A0A1I3R8D3)
  (7,8-dihydropterin-6-yl)methyl diphosphate + 4-aminobenzoate = 7,8-dihydropteroate + diphosphate [RHEA:19949]
Step 2 of 2: tetrahydrofolate synthase (EC 6.3.2.17); dihydrofolate synthase (EC 6.3.2.12). Genes: SAMN05216429_105192 (A0A1I3U010)
  (6S)-5,6,7,8-tetrahydrofolyl-(gamma-L-Glu)(n) + L-glutamate + ATP = (6S)-5,6,7,8-tetrahydrofolyl-(gamma-L-Glu)(n+1) + ADP + phosphate + H(+) [RHEA:10580]
  7,8-dihydropteroate + L-glutamate + ATP = 7,8-dihydrofolate + ADP + phosphate + H(+) [RHEA:23584]
  (6R)-5,10-methylenetetrahydrofolyl-(gamma-L-Glu)(n) + L-glutamate + ATP = (6R)-5,10-methylenetetrahydrofolyl-(gamma-L-Glu)(n+1) + ADP + phosphate + H(+) [RHEA:51912]
  10-formyltetrahydrofolyl-(gamma-L-Glu)(n) + L-glutamate + ATP = 10-formyltetrahydrofolyl-(gamma-L-Glu)(n+1) + ADP + phosphate + H(+) [RHEA:51904]

Sub-pathway: 5,6,7,8-tetrahydrofolate from 7,8-dihydrofolate
Step 1 of 1: dihydrofolate reductase (EC 1.5.1.3). Genes: SAMN05216429_106182 (A0A1I3UK30)
  (6S)-5,6,7,8-tetrahydrofolate + NADP(+) = 7,8-dihydrofolate + NADPH + H(+) [RHEA:15009]

Not placed at a step:
Other members. Genes: SAMN05216429_11332 (A0A1I3Y0E4), SAMN05216429_11336 (A0A1I3Y0H9)
